Organism: Cellulosimicrobium funkei. Proteins placed by automatic annotation (unreviewed entries).

Member: enoyl-[acyl-carrier-protein] reductase (NADH) (EC 1.3.1.9). Genes: SAMN05518682_1748 (A0A1N6R762)
  a 2,3-saturated acyl-[ACP] + NAD(+) = a (2E)-enoyl-[ACP] + NADH + H(+) [RHEA:10240]

Pathway: mycolic acid biosynthesis (lipid metabolism) in Cellulosimicrobium funkei.
